# Vesicle trafficking > post-Golgi trafficking > clathrin coated vesicle (CCV) machinery > AP-3 cargo adaptor complex > large subunit beta (AP3B)

Organism: Tarenaya hassleriana
Source: MapMan bin assignment (PLAZA 5.0)

Genes assigned to this bin (1):
- THA.LOC104808042

Identifier: 22.3.1.4.2
Parent bin: Vesicle trafficking > post-Golgi trafficking > clathrin coated vesicle (CCV) machinery > AP-3 cargo adaptor complex
